RNA processing > organelle machinery > pre-mRNA splicing > plastidial RNA splicing > group-II intron splicing > cPTH splicing factor
Acer truncatum, MapMan bin assignment (PLAZA 5.0)

Identifier: 16.11.4.1.1.10
Parent bin: RNA processing > organelle machinery > pre-mRNA splicing > plastidial RNA splicing > group-II intron splicing

Genes assigned to this bin (1):
- Atru.chr9.789
